Chromatin organisation > post-translational histone modification > histone acetylation > NuA4 histone acetyltransferase complex > Piccolo module > methylation reader component ING1
Oryza sativa Japonica Group, MapMan bin assignment (MapMan store resource 541)

Identifier: 12.3.2.1.1.4
Parent bin: Chromatin organisation > post-translational histone modification > histone acetylation > NuA4 histone acetyltransferase complex > Piccolo module

Genes assigned to this bin (2):
- LOC4331591 (PHD finger protein ING1)
- LOC4334105 (PHD finger protein ING2)
